# Phytohormone action > abscisic acid > conjugation and degradation > abscisic acid hydroxylase

Organism: Asparagus officinalis
Source: MapMan bin assignment (PLAZA 5.0)

Genes assigned to this bin (4):
- evm.TU.AsparagusV1_04.2291.V1.1
- evm.TU.AsparagusV1_06.1805.V1.1
- evm.TU.AsparagusV1_08.59.V1.1
- evm.TU.AsparagusV1_10.264.V1.1

Identifier: 11.1.3.2
Parent bin: Phytohormone action > abscisic acid > conjugation and degradation
